A KEGG organism pathway
Organism: Desulfotomaculum nigrificans (Prokaryotes > Bacteria > Clostridia > Desulfotomaculum)
Genes are placed on KEGG's reference pathway by orthology. The organism may not use every step.
Only part of this genome's gene assignments is listed here.

Interactions and regulation (reference wiring, genes placed by orthology):
* Key: -> activation, -| inhibition, => induced expression, =| repressed expression, --- binding, -+- dissociation, ..> indirect effect, -/- lost interaction, ... state change.
* Orthophosphate is linked to Desca_2305 [phoR] (relation type not given)
* Acetoacetate is linked to Desca_0016 [atoS]/Desca_0800 [atoS] (relation type not given)
* the complex of Desca_1832 [cheA] + Desca_1273 [mcp] -> Desca_1831 [cheB] (phosphorylation)
* Desca_1831 [cheB] -| Desca_1273 [mcp] (demethylation)
* Desca_1774 [cheR] -> Desca_1273 [mcp] (methylation)

Genes:
* Desca_2102: cytochrome bd ubiquinol oxidase subunit I [K00425; EC 7.1.1.7]
* Desca_2101: cytochrome d ubiquinol oxidase, subunit II [K00426; EC 7.1.1.7]
* Desca_1774: MCP methyltransferase, CheR-type [K00575; EC 2.1.1.80]
* Desca_0311: Alkaline phosphatase [K01077; EC 3.1.3.1]
* Desca_2638: UDP-N-acetylglucosamine 2-epimerase [K01791; EC 5.1.3.14]
* Desca_0515: glutamine synthetase catalytic region [K01915; EC 6.3.1.2]
* Desca_0518: glutamine synthetase, type I [K01915; EC 6.3.1.2]
* Desca_0519: glutamine synthetase, type I [K01915; EC 6.3.1.2]
* Desca_1372: Glutamate--putrescine ligase [K01915; EC 6.3.1.2]
* Desca_0868: phosphate binding protein [K02040]
* Desca_1186: type II secretion system protein E [K02283; EC 7.4.2.8]
* Desca_0001: Chromosomal replication initiator protein dnaA [K02313]
* Desca_2657: response regulator receiver protein [K02490]
* Desca_1835: MotA/TolQ/ExbB proton channel [K02556]
* Desca_1273: methyl-accepting chemotaxis sensory transducer [K03406]
* Desca_1832: CheA signal transduction histidine kinase [K03407; EC 2.7.13.3]
* Desca_1831: response regulator receiver modulated CheB methylesterase [K03412; EC 3.1.1.61, 3.5.1.44]
* Desca_2369: HtrA2 peptidase [K04771; EC 3.4.21.107]
* Desca_2446: Peptidase S46 [K04771; EC 3.4.21.107]
* Desca_2305: multi-sensor signal transduction histidine kinase [K07636; EC 2.7.13.3]
* Desca_0385: integral membrane sensor signal transduction histidine kinase [K07650; EC 2.7.13.3]
* Desca_2091: sporulation transcriptional activator Spo0A [K07699]
* Desca_0485: putative signal transduction histidine kinase [K07704; EC 2.7.13.3]
* Desca_2258: signal transduction histidine kinase, LytS [K07704; EC 2.7.13.3]
* Desca_0016: multi-sensor signal transduction histidine kinase [K07710; EC 2.7.13.3]
* Desca_0800: signal transduction histidine kinase, nitrogen specific, NtrB [K07710; EC 2.7.13.3]
* Desca_1193: putative signal transduction histidine kinase [K07777; EC 2.7.13.3]
* Desca_1420: putative signal transduction histidine kinase [K07777; EC 2.7.13.3]
* Desca_2316: transcriptional regulator, Crp/Fnr family [K10914]
* Desca_1404: TRAP dicarboxylate transporter, DctP subunit [K11688]
* Desca_1403: Tripartite ATP-independent periplasmic transporter DctQ component [K11689]
* Desca_1402: TRAP dicarboxylate transporter, DctM subunit [K11690]

This pathway is Two-component system - Desulfotomaculum nigrificans.
KEGG pathway dca02020
Class: Environmental Information Processing > Signal transduction
